Organism: Tremella mesenterica. Proteins placed by automatic annotation (unreviewed entries).

Other members. Genes: M231_00079 (A0A4Q1BWH5)

Pathway: FMN biosynthesis (cofactor biosynthesis) in Tremella mesenterica.
